Galactose metabolism in Salarias fasciatus

Class: Carbohydrate metabolism. Proteins placed by automatic annotation (unreviewed entries).

Member: aldose 1-epimerase (EC 5.1.3.3). Genes: galm (A0A672GYY2)
  alpha-D-glucose = beta-D-glucose [RHEA:10264]
  alpha-D-galactose = beta-D-galactose [RHEA:28675]
Member: UDP-glucose 4-epimerase (EC 5.1.3.2); UDP-N-acetylglucosamine 4-epimerase (EC 5.1.3.7). Genes: gale (A0A672JA24)
  UDP-alpha-D-glucose = UDP-alpha-D-galactose [RHEA:22168]
  UDP-N-acetyl-alpha-D-glucosamine = UDP-N-acetyl-alpha-D-galactosamine [RHEA:20517]
